salicylate glucosides biosynthesis IV

Organism: Triticum urartu
Source: WheataCyc enzyme list, placed on PMN pathways by enzyme name (computationally predicted pathway/genome database)

Reaction steps:
1. salicylate + UDP-α-D-glucose => salicylate 2-O-β-D-glucoside + UDP + H+ (EC 2.4.1; RXN-11658)
   enzyme: salicylate glucosyltransferase, encoded by TuG1812G0100003619.01, TuG1812G0600000820.01, TuG1812G0700003964.01, TuG1812G0600001492.01, TuG1812S0000761300.01, TuG1812G0200000159.01, TuG1812G0400002919.01, TuG1812G0200000566.01, TuG1812S0003297600.01, TuG1812G0200000701.01, TuG1812G0500004165.01, TuG1812G0500004166.01, TuG1812G0100000500.01, TuG1812G0500001685.01, TuG1812G0100003021.01, TuG1812G0700001797.01

Genes (16): TuG1812G0100003619.01, TuG1812G0600000820.01, TuG1812G0700003964.01, TuG1812G0600001492.01, TuG1812S0000761300.01, TuG1812G0200000159.01, TuG1812G0400002919.01, TuG1812G0200000566.01, TuG1812S0003297600.01, TuG1812G0200000701.01, TuG1812G0500004165.01, TuG1812G0500004166.01, TuG1812G0100000500.01, TuG1812G0500001685.01, TuG1812G0100003021.01, TuG1812G0700001797.01

Identifier: PWY-6762
Synonyms: SA glucosides biosynthesis IV; salicylate 2-O-β-D-glucoside biosynthesis; salicylic acid glucosides biosynthesis IV; SAG-β-D-glucoside biosynthesis; salicylic acid 2-O-β-D-glucoside biosynthesis
Pathway class: Salicylate Biosynthesis
Evidence in the reference record: experimental
References: PMID 20177744, 18248508

Summary (from the reference record of this pathway):
General Background Salicylic acid (salicylate; SA) is an aromatic compound commonly found throughout the plant kingdom that is also found in some bacteria. In plants SA affects numerous biological and physiological processes, including plant defense (via the systematic acquired resistance system [PMID 15283665, 12873532]), allelopathy, flowering, and stomatal movement. Given its important signaling role, plants often chemically modify SA by attaching glycosyl, methyl, or other groups to SA to alters its activity, volatility, or other properties. In particular, salicylate 2-O-β-D-glucoside (SAG) is believed to be more water-soluble than SA, thus enabling it enter the vacuole more easily via an ABC transporter or a H+-antiporter [PMID 15032822, 15871031]. This process may serve to prevent plants from being over-exposed to active SA and/or may enable the storage of this important signaling compound [PMID 18248508]. Notably, in some species, enzymes that perform this glucosylation are up-regulated as levels of SA rise. About This Pathway A number of plant species have been shown to catalyze the formation of SAG, such as Nicotiana tabacum (tobacco) [PMID 15871031], Populus (poplar) species and hybrids, [PMID 20177744, 17599371], Brassica napus [PMID 19449088], and Oryza sativa (rice) [PMID 12228500]. SAG may be further modified to produce additional salicylate glucosides that differ between species. For example, 2,5-dihydroxybenzoate 2-O-β-D-glucoside is made by Arabidopsis thaliana col (see salicylate glucosides biosynthesis I) [PMID 18248508].
